MapMan bin: Protein biosynthesis > organelle machinery > plastidial ribosome > plastidial ribosome-associated proteins
Species: Tripterygium wilfordii
Database: MapMan bin assignment (PLAZA 5.0)
Identifier: 17.7.2.3
Parent bin: Protein biosynthesis > organelle machinery > plastidial ribosome
Child terms with annotated genes: Protein biosynthesis > organelle machinery > plastidial ribosome > plastidial ribosome-associated proteins > hibernation-promoting factor (PSRP1) (1); Protein biosynthesis > organelle machinery > plastidial ribosome > plastidial ribosome-associated proteins > ribosome biogenesis factor (PAC) (1); Protein biosynthesis > organelle machinery > plastidial ribosome > plastidial ribosome-associated proteins > ribosome biogenesis factor (CRASS) (3); Protein biosynthesis > organelle machinery > plastidial ribosome > plastidial ribosome-associated proteins > ribosome biogenesis factor (RsgA) (1); Protein biosynthesis > organelle machinery > plastidial ribosome > plastidial ribosome-associated proteins > ribosome biogenesis factor (CGL20) (1); Protein biosynthesis > organelle machinery > plastidial ribosome > plastidial ribosome-associated proteins > ribosome biogenesis GTPase (RgbA) (1)

Protein biosynthesis > organelle machinery > plastidial ribosome > plastidial ribosome-associated proteins > hibernation-promoting factor (PSRP1) (1):
TWI23G0506

Protein biosynthesis > organelle machinery > plastidial ribosome > plastidial ribosome-associated proteins > ribosome biogenesis factor (PAC) (1):
- TWI14G0073

Protein biosynthesis > organelle machinery > plastidial ribosome > plastidial ribosome-associated proteins > ribosome biogenesis factor (CRASS) (3):
- TWI12G0403
- TWI56G0856
- TWI56G0985

Protein biosynthesis > organelle machinery > plastidial ribosome > plastidial ribosome-associated proteins > ribosome biogenesis factor (RsgA) (1):
- TWI36G0309

Protein biosynthesis > organelle machinery > plastidial ribosome > plastidial ribosome-associated proteins > ribosome biogenesis factor (CGL20) (1):
TWI34G0492

Protein biosynthesis > organelle machinery > plastidial ribosome > plastidial ribosome-associated proteins > ribosome biogenesis GTPase (RgbA) (1):
- TWI23G0709
